# Cell cycle organisation > organellar DNA replication > DNA recombination

Organism: Lolium perenne
Source: MapMan bin assignment (PLAZA 5.0)

Cell cycle organisation > organellar DNA replication > DNA recombination > recombination mediator (Whirly) (2):
V3.Lp_chr6_0G3456, V3.Lp_chr7_0.1G868

Cell cycle organisation > organellar DNA replication > DNA recombination > recombination mediator (RAD52) (2):
V3.Lp_chr3_0G21100 V3.Lp_chr4_0G720

Cell cycle organisation > organellar DNA replication > DNA recombination > Holliday junction resolvase (MOC1) (1):
V3.Lp_chr3_0G10358

Identifier: 13.5.7
Parent bin: Cell cycle organisation > organellar DNA replication
Child terms with annotated genes: Cell cycle organisation > organellar DNA replication > DNA recombination > recombination mediator (Whirly) (2); Cell cycle organisation > organellar DNA replication > DNA recombination > recombination mediator (RAD52) (2); Cell cycle organisation > organellar DNA replication > DNA recombination > Holliday junction resolvase (MOC1) (1)
